A KEGG organism pathway
Organism: Desulfomicrobium sp. ZS1 (Prokaryotes > Bacteria > Thermodesulfobacteriota > Desulfomicrobium)
Genes are placed on KEGG's reference pathway by orthology. The organism may not use every step.

## Reactions
- NADPH + Glutathione disulfide => NADP+ + Glutathione. 2 Glutathione + NADP+ <=> Glutathione disulfide + NADPH + H+ (R00115, EC 1.8.1.7). Catalysed by glutathione reductase (NADPH): NLA06_09470.
- Cys-Gly => Glycine + L-Cysteine. Cys-Gly + H2O <=> L-Cysteine + Glycine (R00899, EC 3.4.11.1). Catalysed by leucyl aminopeptidase: NLA06_02725.
- R-S-Cysteinylglycine => S-Substituted L-cysteine + Glycine. R-S-Cysteinylglycine + H2O <=> S-Substituted L-cysteine + Glycine (R04951, EC 3.4.11.1). Catalysed by leucyl aminopeptidase: NLA06_02725.
- NADP+ => NADPH. Isocitrate + NADP+ <=> 2-Oxoglutarate + CO2 + NADPH + H+ (R00267, EC 1.1.1.42). Catalysed by isocitrate dehydrogenase: icd (NLA06_09995).
- NADP+ => NADPH. 6-Phospho-D-gluconate + NADP+ <=> D-Ribulose 5-phosphate + CO2 + NADPH + H+ (R01528, EC 1.1.1.44). Catalysed by 6-phosphogluconate dehydrogenase: gnd (NLA06_11100).
- NADP+ => NADPH. beta-D-Glucose 6-phosphate + NADP+ <=> D-Glucono-1,5-lactone 6-phosphate + NADPH + H+ (R02736, EC 1.1.1.363, 1.1.1.49). Catalysed by glucose-6-phosphate 1-dehydrogenase: zwf (NLA06_12025).
- Putrescine => Spermidine. S-Adenosylmethioninamine + Putrescine <=> 5'-Methylthioadenosine + Spermidine (R01920, EC 2.5.1.16). Catalysed by spermidine synthase: NLA06_11325.
- Cadaverine => Aminopropylcadaverine. S-Adenosylmethioninamine + Cadaverine <=> 5'-Methylthioadenosine + Aminopropylcadaverine (R08359, EC 2.5.1.16). Catalysed by spermidine synthase: NLA06_11325.

This pathway is Glutathione metabolism - Desulfomicrobium sp. ZS1.
KEGG pathway desu00480
Class: Metabolism > Metabolism of other amino acids
